One subsystem of Tetrapisispora_blattae (Yeast-Species-GEMs, models), a genome-scale metabolic model of Henningerozyma blattae: 3 reactions and 3 genes.

- GDP-alpha-D-mannose + N,N'-diacetylchitobiosyldiphosphodolichol => beta-D-mannosyldiacetylchitobiosyldiphosphodolichol + GDP in the cytoplasm. beta-1,4 mannosyltransferase (EC 2.4.1.142), encoded by ALG1.
- CTP + dolichol => CDP + dolichyl phosphate + H+ in the cytoplasm. dolichol kinase (EC 2.7.1.108), encoded by SEC59.
- dolichyl phosphate [cytoplasm] + GDP-alpha-D-mannose [cytoplasm] => dolichyl D-mannosyl phosphate [endoplasmic reticulum] + GDP [cytoplasm]. dolichyl-phosphate D-mannosyltransferase (EC 2.4.1.83), encoded by DPM1.

Genes: ALG1, SEC59, DPM1

Subsystem: N-Glycan biosynthesis